Organism: Oropetium thomaeum
Source: MapMan bin assignment (PLAZA 5.0)

Genes assigned to this bin (2):
- Ot_Chr2_gn32144
- Ot_Chr4_g07467

MapMan bin: Protein modification > cysteine disulfide formation > endoplasmic reticulum > thiol-disulfide oxidoreductase (ERO)
Identifier: 18.12.1.1
Parent bin: Protein modification > cysteine disulfide formation > endoplasmic reticulum
